Streptomycin biosynthesis in unclassified Anaeroplasmataceae (metagenomic species pangenome msp_1367)
Subsystem of Gut microbiome atlas model msp_1367, a genome-scale metabolic model of unclassified Anaeroplasmataceae (metagenomic species pangenome msp_1367). It holds 3 reactions.
The model file names no subsystems; reactions are grouped by the subsystem or pathway that their identifiers have in BiGG, VMH, KEGG or MetaCyc, so a group may be only a fragment of its pathway.

reaction | equation | compartment | EC | gene rule | PMID
rxn00216: ATP:D-glucose 6-phosphotransferase | ATP + D-Glucose -> ADP + D-glucose-6-phosphate | cytosol | 2.7.1.1, 2.7.1.2 | - | -
rxn00879: myo-Inositol:NAD+ 2-oxidoreductase | NADH + H+ + 2-Inosose -> NAD + L-Inositol | cytosol | 1.1.1.18 | - | -
rxn01675: dTTP:alpha-D-glucose-1-phosphate thymidylyltransferase | Glucose-1-phosphate + TTP <-> PPi + dTDPglucose | cytosol | 2.7.7.24, 2.7.7.33 | - | -